MapMan bin: Protein homeostasis > ubiquitin-proteasome system > ubiquitin-fold protein deconjugation > RUB deconjugation
Species: Sequoiadendron giganteum
Database: MapMan bin assignment (PLAZA 5.0)
Identifier: 19.2.3.3
Parent bin: Protein homeostasis > ubiquitin-proteasome system > ubiquitin-fold protein deconjugation
Child terms with annotated genes: Protein homeostasis > ubiquitin-proteasome system > ubiquitin-fold protein deconjugation > RUB deconjugation > COP9 signalosome complex (14); Protein homeostasis > ubiquitin-proteasome system > ubiquitin-fold protein deconjugation > RUB deconjugation > deneddylase activities (3)

Protein homeostasis > ubiquitin-proteasome system > ubiquitin-fold protein deconjugation > RUB deconjugation > COP9 signalosome complex (14):
SEGI_01663, SEGI_09552, SEGI_15431, SEGI_18567, SEGI_23686, SEGI_26946, SEGI_27147, SEGI_31940, SEGI_33472, SEGI_33516, SEGI_36445, SEGI_37910, SEGI_37935, SEGI_39146

Protein homeostasis > ubiquitin-proteasome system > ubiquitin-fold protein deconjugation > RUB deconjugation > deneddylase activities (3):
SEGI_08374 SEGI_28826 SEGI_39191
